Pathway: Nicotinate and nicotinamide metabolism - Cedecea davisae
KEGG pathway cdav00760
Organism: Cedecea davisae (Prokaryotes > Bacteria > Enterobacteria > Cedecea)
Projected from a reference pathway through KEGG orthologs, so not all of it need apply to this organism.
Only part of this genome's gene assignments is listed here.
Class: Metabolism > Metabolism of cofactors and vitamins

[Reactions]
Iminoaspartate => Quinolinate. Quinolinate + 2 H2O + Orthophosphate <=> Iminoaspartate + Glycerone phosphate (R04292, EC 2.5.1.72). Catalysed by quinolinate synthase: nadA (ACG1VR_16705).
Deamino-NAD+ => NAD+. ATP + Deamino-NAD+ + Ammonia <=> AMP + Diphosphate + NAD+ (R00189, EC 6.3.1.5). Catalysed by NAD+ synthase: nadE (ACG1VR_13920).
Nicotinate D-ribonucleotide <=> Nicotinate. Nicotinate D-ribonucleotide + Diphosphate + ADP + Orthophosphate <=> Nicotinate + 5-Phospho-alpha-D-ribose 1-diphosphate + ATP + H2O + H+ (R01724, EC 6.3.4.21). Catalysed by nicotinate phosphoribosyltransferase: pncB (ACG1VR_15620).
Nicotinate D-ribonucleotide => Nicotinate D-ribonucleoside. Nicotinate D-ribonucleotide + H2O <=> Nicotinate D-ribonucleoside + Orthophosphate (R03346, EC 3.1.3.5). Catalysed by 5'/3'-nucleotidase: surE (ACG1VR_04010).
Nicotinate D-ribonucleoside <=> Nicotinate. Nicotinate D-ribonucleoside + Orthophosphate <=> Nicotinate + alpha-D-Ribose 1-phosphate + H+ (R02295, EC 2.4.2.1). Catalysed by purine-nucleoside phosphorylase: deoD (ACG1VR_19785).
Deamino-NAD+ => Nicotinate D-ribonucleotide. Deamino-NAD+ + H2O <=> AMP + Nicotinate D-ribonucleotide (R03004, EC 3.6.1.22, 3.6.1.9). Catalysed by NAD+ diphosphatase: nudC (ACG1VR_21735); nucleoside triphosphate diphosphatase: mazG (ACG1VR_03920).
NAD+ => Nicotinamide D-ribonucleotide. NAD+ + H2O <=> AMP + Nicotinamide D-ribonucleotide (R00103, EC 3.6.1.22, 3.6.1.9). Catalysed by NAD+ diphosphatase: nudC; nucleoside triphosphate diphosphatase: mazG.
NAD+ => NADP+. ATP + NAD+ <=> ADP + NADP+ (R00104, EC 2.7.1.23). Catalysed by NAD+ kinase: nadK (ACG1VR_04555).
NAD+ => Nicotinamide. NAD+ + Histone N6-acetyl-L-lysine + H2O <=> Nicotinamide + Histone-L-lysine + O-Acetyl-ADP-ribose + H+ (R10633, EC 2.3.1.286). Catalysed by NAD-dependent protein deacetylase/lipoamidase: cobB (ACG1VR_14400).
NAD+ => Nicotinamide. NAD+ + Protein N6-acetyl-L-lysine + H2O <=> Nicotinamide + Protein lysine + O-Acetyl-ADP-ribose + H+ (R10634, EC 2.3.1.286). Catalysed by NAD-dependent protein deacetylase/lipoamidase: cobB.
NAD+ <=> NADP+. NADPH + NAD+ + H+ <=> NADP+ + NADH + H+ (R13176, EC 7.1.1.1). Catalysed by proton-translocating NAD(P)+ transhydrogenase subunit beta: pntB (ACG1VR_13105).
Nicotinamide D-ribonucleotide => Nicotinamide-beta-riboside. Nicotinamide D-ribonucleotide + H2O <=> Nicotinamide-beta-riboside + Orthophosphate (R02323, EC 3.1.3.5). Catalysed by 5'/3'-nucleotidase: surE.
Nicotinamide-beta-riboside <=> Nicotinamide. Nicotinamide-beta-riboside + Orthophosphate <=> Nicotinamide + alpha-D-Ribose 1-phosphate (R02294, EC 2.4.2.1). Catalysed by purine-nucleoside phosphorylase: deoD.
